Organism: Verruconis gallopava. Proteins placed by automatic annotation (unreviewed entries).

Sub-pathway: glycerone phosphate from glycerol (oxidative route)
Step 2 of 2: glycerone kinase (EC 2.7.1.29); triokinase (EC 2.7.1.28). Genes: PV09_00055 (A0A0D1Y244), PV09_08559 (A0A0D1YGH2), PV09_05201 (A0A0D2AA22), PV09_04424 (A0A0D2ADZ5)
  dihydroxyacetone + ATP = dihydroxyacetone phosphate + ADP + H(+) [RHEA:15773]
  D-glyceraldehyde + ATP = D-glyceraldehyde 3-phosphate + ADP + H(+) [RHEA:13941]

Pathway: glycerol fermentation (polyol metabolism) in Verruconis gallopava.
